Lateral root emergence

Organism: Vigna radiata
Source: Plant Reactome R-VRA-9675304; GO: lateral root development (GO:0048527)

Inferred computationally, by protein orthology, from the curated rice pathway; names of forms and residue numbers follow that pathway's proteins.

Part of: Lateral root development

Steps:

1. Expression of ARF3
Outputs: LOC106776141
Takes place in: nucleoplasm

Genes (1): LOC106776141